AGORA2 Intestinimonas butyriciproducens SRB 521 5 I: Fatty acid oxidation
Organism: Intestinimonas butyriciproducens SRB 521 5 I
8 reactions and 8 genes.
Reactions are grouped by the subsystem they have in other AGORA2 strains.

reaction | equation | compartment | EC | gene rule | PMID
ACACT2r: acetyl-CoA C-acyltransferase (butanoyl-CoA) (r) | Acetyl-CoA + Butanoyl-CoA ⇌ 3-Oxohexanoyl-CoA + CoA | cytoplasm | 2.3.1.16 | Intestinimonas_butyriciproducens_SRB_521_5_I__.RAST.CDS.873 or Intestinimonas_butyriciproducens_SRB_521_5_I__.RAST.CDS.3316 or Intestinimonas_butyriciproducens_SRB_521_5_I__.RAST.CDS.2954 or Intestinimonas_butyriciproducens_SRB_521_5_I__.RAST.CDS.688 or Intestinimonas_butyriciproducens_SRB_521_5_I__.RAST.CDS.675 or Intestinimonas_butyriciproducens_SRB_521_5_I__.RAST.CDS.675 or Intestinimonas_butyriciproducens_SRB_521_5_I__.RAST.CDS.3316 or Intestinimonas_butyriciproducens_SRB_521_5_I__.RAST.CDS.2954 or Intestinimonas_butyriciproducens_SRB_521_5_I__.RAST.CDS.688 or Intestinimonas_butyriciproducens_SRB_521_5_I__.RAST.CDS.873 | -
ACACT3r: acetyl-CoA C-acyltransferase (hexanoyl-CoA) (r) | Acetyl-CoA + Hexanoyl-CoA (n-C6:0CoA) ⇌ 3-Oxooctanoyl-CoA + CoA | cytoplasm | 2.3.1.16 | Intestinimonas_butyriciproducens_SRB_521_5_I__.RAST.CDS.688 or Intestinimonas_butyriciproducens_SRB_521_5_I__.RAST.CDS.3316 or Intestinimonas_butyriciproducens_SRB_521_5_I__.RAST.CDS.2954 or Intestinimonas_butyriciproducens_SRB_521_5_I__.RAST.CDS.675 or Intestinimonas_butyriciproducens_SRB_521_5_I__.RAST.CDS.873 | -
ACACT4r: acetyl-CoA C-acyltransferase (octanoyl-CoA) (r) | Acetyl-CoA + Octanoyl-CoA (n-C8:0CoA) ⇌ 3-Oxodecanoyl-CoA + CoA | cytoplasm | 2.3.1.16 | Intestinimonas_butyriciproducens_SRB_521_5_I__.RAST.CDS.873 or Intestinimonas_butyriciproducens_SRB_521_5_I__.RAST.CDS.3316 or Intestinimonas_butyriciproducens_SRB_521_5_I__.RAST.CDS.688 or Intestinimonas_butyriciproducens_SRB_521_5_I__.RAST.CDS.2954 or Intestinimonas_butyriciproducens_SRB_521_5_I__.RAST.CDS.675 | -
ACACT5r: acetyl-CoA C-acyltransferase (decanoyl-CoA) (r) | Acetyl-CoA + Decanoyl-CoA (n-C10:0CoA) ⇌ 3-Oxododecanoyl-CoA + CoA | cytoplasm | 2.3.1.16 | Intestinimonas_butyriciproducens_SRB_521_5_I__.RAST.CDS.675 or Intestinimonas_butyriciproducens_SRB_521_5_I__.RAST.CDS.2954 or Intestinimonas_butyriciproducens_SRB_521_5_I__.RAST.CDS.3316 or Intestinimonas_butyriciproducens_SRB_521_5_I__.RAST.CDS.688 or Intestinimonas_butyriciproducens_SRB_521_5_I__.RAST.CDS.873 | -
ACACT6r: acetyl-CoA C-acyltransferase (dodecanoyl-CoA) (r) | Acetyl-CoA + Dodecanoyl-CoA (n-C12:0CoA) ⇌ 3-Oxotetradecanoyl-CoA + CoA | cytoplasm | 2.3.1.16 | Intestinimonas_butyriciproducens_SRB_521_5_I__.RAST.CDS.873 or Intestinimonas_butyriciproducens_SRB_521_5_I__.RAST.CDS.675 or Intestinimonas_butyriciproducens_SRB_521_5_I__.RAST.CDS.2954 or Intestinimonas_butyriciproducens_SRB_521_5_I__.RAST.CDS.3316 or Intestinimonas_butyriciproducens_SRB_521_5_I__.RAST.CDS.688 | -
ACACT7r: acetyl-CoA C-acyltransferase (tetradecanoyl-CoA) (r) | Acetyl-CoA + Tetradecanoyl-CoA (n-C14:0CoA) ⇌ 3-oxopalmitoyl-CoA(4-) + CoA | cytoplasm | 2.3.1.16 | Intestinimonas_butyriciproducens_SRB_521_5_I__.RAST.CDS.873 or Intestinimonas_butyriciproducens_SRB_521_5_I__.RAST.CDS.3316 or Intestinimonas_butyriciproducens_SRB_521_5_I__.RAST.CDS.688 or Intestinimonas_butyriciproducens_SRB_521_5_I__.RAST.CDS.2954 or Intestinimonas_butyriciproducens_SRB_521_5_I__.RAST.CDS.675 | -
ACOATA: Acetyl Coenzyme A Acp Transacylase | acyl carrier protein + Acetyl-CoA ⇌ Acetyl-ACP + CoA | cytoplasm | 2.3.1.38 | Intestinimonas_butyriciproducens_SRB_521_5_I__.RAST.CDS.977 and Intestinimonas_butyriciproducens_SRB_521_5_I__.RAST.CDS.973 | -
MCOATA: Malonyl Coenzyme A-Acp Transacylase | acyl carrier protein + Malonyl-CoA ⇌ CoA + Malonyl-[acyl-carrier protein] | cytoplasm | 2.3.1.85 | Intestinimonas_butyriciproducens_SRB_521_5_I__.RAST.CDS.975 | -

Genes: Intestinimonas_butyriciproducens_SRB_521_5_I__.RAST.CDS.873, Intestinimonas_butyriciproducens_SRB_521_5_I__.RAST.CDS.3316, Intestinimonas_butyriciproducens_SRB_521_5_I__.RAST.CDS.2954, Intestinimonas_butyriciproducens_SRB_521_5_I__.RAST.CDS.688, Intestinimonas_butyriciproducens_SRB_521_5_I__.RAST.CDS.675, Intestinimonas_butyriciproducens_SRB_521_5_I__.RAST.CDS.977, Intestinimonas_butyriciproducens_SRB_521_5_I__.RAST.CDS.973, Intestinimonas_butyriciproducens_SRB_521_5_I__.RAST.CDS.975